# RNA biosynthesis > organelle machinery > RNA polymerase activities > plastid-encoded RNA polymerase (PEP) complex > essential co-factor components > component PAP3/TAC10

Organism: Physcomitrium patens
Source: MapMan bin assignment (PLAZA 5.0)

Genes assigned to this bin (1):
- LOC112295082 (protein PLASTID TRANSCRIPTIONALLY ACTIVE 10)

Identifier: 15.6.1.2.2.3
Parent bin: RNA biosynthesis > organelle machinery > RNA polymerase activities > plastid-encoded RNA polymerase (PEP) complex > essential co-factor components
